Organism: Trochodendron aralioides
Source: MapMan bin assignment (PLAZA 5.0)

Genes assigned to this bin (2):
- TAR383G0042
- TAR625G1367

MapMan bin: Solute transport > carrier-mediated transport > APC superfamily > SulP family > molybdate transporter (MOT)
Identifier: 24.2.3.1.2
Parent bin: Solute transport > carrier-mediated transport > APC superfamily > SulP family
